Carbohydrate-active enzymes of one genome, by CAZy family (locus or protein name [GenBank protein]).
Glycoside Hydrolases (GH) in 19 proteins; GlycosylTransferases (GT) in 35 proteins; Polysaccharide Lyases (PL) in 2 proteins; Carbohydrate Esterases (CE) in 3 proteins; Carbohydrate-Binding Modules (CBM) in 8 proteins

GH1 (2): CWQ22_04175 [ATZ82708.1]; CWQ22_05565 [ATZ82975.1]
GH2 (1): CWQ22_03710 [ATZ82622.1]
GH3 (1): CWQ22_03750 [ATZ82628.1]
GH13 (3): CWQ22_09175 [ATZ83642.1]; CWQ22_03765 [ATZ82631.1]; CWQ22_01210 (TreC) [ATZ82187.1]
GH23 (1): CWQ22_05410 [ATZ82946.1]
GH25 (1): CWQ22_04000 [ATZ82674.1]
GH32 (1): CWQ22_08205 [ATZ83462.1]
GH33 (1): CWQ22_09215 [ATZ83650.1]
GH36 (1): CWQ22_02660 [ATZ82431.1]
GH73 (2): CWQ22_09110 [ATZ83630.1]; CWQ22_00645 [ATZ82086.1]
GH77 (1): CWQ22_06985 (MalQ) [ATZ83231.1]
GHnc (1): CWQ22_10345 [ATZ83854.1]
GT1 (3): CWQ22_05920 [ATZ83035.1]; CWQ22_03565 [ATZ82595.1]; CWQ22_05925 (fragment) [ATZ83036.1]
GT2 (11): CWQ22_05905 [ATZ83032.1]; CWQ22_02480 [ATZ82399.1]; CWQ22_06845 [ATZ83206.1]; CWQ22_07520 (fragment) [ATZ83330.1]; CWQ22_05910 [ATZ83033.1]; CWQ22_06895 [ATZ83215.1]; CWQ22_07175 [ATZ83266.1]; CWQ22_06865 [ATZ83209.1]; CWQ22_06860 (fragment) [ATZ83936.1]; CWQ22_06900 [ATZ83216.1]; CWQ22_07065 [ATZ83246.1]
GT4 (5): CWQ22_06905 [ATZ83217.1]; CWQ22_07030 (GtfA) [ATZ83240.1]; CWQ22_06840 [ATZ83205.1]; CWQ22_03770 [ATZ82632.1]; CWQ22_03775 [ATZ82633.1]
GT5 (1): CWQ22_04500 [ATZ82772.1]
GT8 (5): CWQ22_07070 [ATZ83247.1]; CWQ22_07025 (GtfB) [ATZ83239.1]; CWQ22_07075 [ATZ83248.1]; CWQ22_04280 [ATZ82729.1]; CWQ22_07080 [ATZ83249.1]
GT28 (1): CWQ22_02900 [ATZ82476.1]
GT35 (1): CWQ22_06980 [ATZ83230.1]
GT51 (3): CWQ22_01805 [ATZ82284.1]; CWQ22_01020 [ATZ82150.1]; CWQ22_09820 [ATZ83753.1]
GT100 (1): CWQ22_05900 [ATZ83031.1]
GT101 (1): CWQ22_07060 [ATZ83245.1]
GT113 (1): CWQ22_07085 [ATZ83250.1]
GT119 (2): CWQ22_04025 [ATZ82679.1]; CWQ22_03315 [ATZ82553.1]
PL12 (1): CWQ22_09085 (fragment) [ATZ83626.1]
CE4 (1): CWQ22_04340 [ATZ82740.1]
CE7 (1): CWQ22_00285 [ATZ82037.1]
CE9 (1): CWQ22_01645 (NagA) [ATZ82252.1]
CBM41+CBM41+CBM48+GH13 (1): CWQ22_06155 [ATZ83081.1]
CBM41+CBM48+GH13 (1): CWQ22_04480 (PulA) [ATZ82768.1]
CBM48+GH13 (1): CWQ22_04485 [ATZ82769.1]
CBM50 (2): CWQ22_00240 [ATZ82028.1]; CWQ22_10350 [ATZ83855.1]
CBM70+PL8 (1): CWQ22_06060 [ATZ83062.1]

The entry described above is Streptococcus agalactiae SGEHI2015-107.